Pyrimidine degradation in Schaalia meyeri W712

Genome GCF_001262055.1 (Actinomycetota); 4 of 7 orthologous groups present.

- PncA, Ureidoacrylate amidohydrolase (COG1335; EC 3.5.1.110): ADJ76_RS05830 (WP_050695188.1, 185 aa)
  (1) (Z)-3-ureidoacrylate + H2O + H(+) = (Z)-3-aminoacrylate + NH4(+) + CO2. (2) (Z)-2-methylureidoacrylate + H2O + H(+) = (Z)-2-methylaminoacrylate + NH4(+) + CO2
- RidA, Enamine deaminase RidA (COG0251; EC 3.5.99.10): ADJ76_RS08030 (WP_050695557.1, 151 aa)
  (1) 2-iminobutanoate + H2O = 2-oxobutanoate + NH4(+). (2) 2-iminopropanoate + H2O = pyruvate + NH4(+)
- NfnB, Malonic semialdehyde reductase (COG0778; EC 1.1.1.298): ADJ76_RS05645 (WP_050695156.1, 243 aa), ADJ76_RS07415 (WP_050695461.1, 249 aa)
  3-hydroxypropanoate + NADP(+) = 3-oxopropanoate + NADPH + H(+)
- UraA, Xanthine/uracil permease (COG2233): ADJ76_RS06995 (WP_050695386.1, 462 aa)
Not found in this genome: SsuD (COG2141), YdfG (COG4221), RutF (COG1853)
